RNA biosynthesis > transcriptional regulation > C2C2 transcription factor superfamily
Durio zibethinus, MapMan bin assignment (PLAZA 5.0)

Identifier: 15.5.1
Parent bin: RNA biosynthesis > transcriptional regulation
Child terms with annotated genes: RNA biosynthesis > transcriptional regulation > C2C2 transcription factor superfamily > transcription factor (BBX-DBB) (13); RNA biosynthesis > transcriptional regulation > C2C2 transcription factor superfamily > transcription factor (BBX-CO) (33); RNA biosynthesis > transcriptional regulation > C2C2 transcription factor superfamily > GATA trancription factor families (51); RNA biosynthesis > transcriptional regulation > C2C2 transcription factor superfamily > transcription factor (YABBY) (17); RNA biosynthesis > transcriptional regulation > C2C2 transcription factor superfamily > transcription factor (DOF) (63)

RNA biosynthesis > transcriptional regulation > C2C2 transcription factor superfamily > transcription factor (BBX-DBB) (13):
- Duzib041G0183
- Duzib052G0774
- Duzib093G1942
- Duzib116G0709
- Duzib132G0058
- Duzib147G0457
- Duzib151G1043
- Duzib187G0552
- Duzib213G1040
- Duzib248G0852
- Duzib264G0769
- Duzib268G1026
- Duzib268G1205

RNA biosynthesis > transcriptional regulation > C2C2 transcription factor superfamily > transcription factor (BBX-CO) (33):
- Duzib052G0302
- Duzib052G0627
- Duzib068G1015
- Duzib084G0515
- Duzib084G0623
- Duzib132G0286
- Duzib133G0242
- Duzib133G0475
- Duzib138G1222
- Duzib138G1635
- Duzib147G1069
- Duzib147G1385
- Duzib150G0335
- Duzib150G0939
- Duzib150G1212
- Duzib168G0111
- Duzib168G0679
- Duzib168G1474
- Duzib168G1827
- Duzib170G0155
- Duzib170G0177
- Duzib187G0624
- Duzib187G0898
- Duzib187G1470
- Duzib201G0001
- Duzib205G0636
- Duzib205G2060
- Duzib211G0154
- Duzib211G0353
- Duzib248G0015
- Duzib248G1208
- Duzib251G0361
- Duzib268G0221

RNA biosynthesis > transcriptional regulation > C2C2 transcription factor superfamily > GATA trancription factor families (51):
- Duzib041G0009
- Duzib041G0579
- Duzib052G0514
- Duzib052G0902
- Duzib052G1125
- Duzib068G1217
- Duzib084G1101
- Duzib093G0806
- Duzib093G1577
- Duzib106G0473
- Duzib106G0618
- Duzib106G1584
- Duzib114G0870
- Duzib116G0581
- Duzib116G0651
- Duzib128G0498
- Duzib128G0620
- Duzib132G0240
- Duzib132G0859
- Duzib132G1132
- Duzib138G0809
- Duzib138G1540
- Duzib147G0090
- Duzib147G0610
- Duzib150G0573
- Duzib150G0965
- Duzib151G0537
- Duzib151G1181
- Duzib160G0590
- Duzib168G0218
- Duzib168G0613
- Duzib168G0908
- Duzib168G1489
- Duzib168G2243
- Duzib170G0074
- Duzib170G1154
- Duzib177G0220
- Duzib177G0773
- Duzib187G0322
- Duzib187G1105
- Duzib187G1642
- Duzib192G0849
- Duzib205G0097
- Duzib212G0584
- Duzib212G0811
- Duzib235G0749
- Duzib248G0346
- Duzib248G1459
- Duzib264G0021
- Duzib264G0141
- Duzib268G1002

RNA biosynthesis > transcriptional regulation > C2C2 transcription factor superfamily > transcription factor (YABBY) (17):
- Duzib205G0773
- Duzib168G1768
- Duzib268G1577
- Duzib150G1224
- Duzib213G0944
- Duzib084G0322
- Duzib251G0960
- Duzib170G0787
- Duzib133G1373
- Duzib268G1366
- Duzib150G0045
- Duzib119G0003
- Duzib068G0537
- Duzib168G1929
- Duzib187G1407
- Duzib251G0001
- Duzib138G1273

RNA biosynthesis > transcriptional regulation > C2C2 transcription factor superfamily > transcription factor (DOF) (63):
Duzib106G1722, Duzib192G0170, Duzib084G0601, Duzib093G0439, Duzib264G0983, Duzib192G0964, Duzib205G0691, Duzib205G0450, Duzib192G0959, Duzib093G0768, Duzib116G0771, Duzib264G0364, Duzib235G0220, Duzib192G0384, Duzib170G0602, Duzib168G2285, Duzib106G1781, Duzib084G0390, Duzib133G1568, Duzib205G0110, Duzib147G0004, Duzib160G0530, Duzib068G0179, Duzib138G1651, Duzib106G1846,
Duzib084G0689, Duzib041G0063, Duzib205G1231, Duzib128G2041, Duzib160G0029, Duzib205G1810, Duzib264G1265, Duzib150G0814, Duzib251G0890, Duzib147G1585, Duzib128G0630, Duzib093G0179, Duzib128G0859, Duzib068G0524, Duzib170G0489, Duzib068G0851, Duzib160G0187, Duzib068G0928, Duzib168G0327, Duzib235G1055, Duzib187G0214, Duzib093G0518, Duzib235G0433, Duzib084G0832, Duzib192G0664,
Duzib177G0336, Duzib147G1091, Duzib041G0171, Duzib068G1447, Duzib192G0096, Duzib160G0058, Duzib187G0586, Duzib147G0402, Duzib187G1010, Duzib264G0349, Duzib235G0957, Duzib150G1172, Duzib114G0993
